Aromatic Compounds Degradation, Toluene Pathway in Bacillus ligniniphilus L1
Subsystem of EMBL GEMs Bacillus ligniniphilus L1, a genome-scale metabolic model of Bacillus ligniniphilus L1. It holds 17 reactions and 8 genes.
The model file names no subsystems; reactions are grouped by the subsystem or pathway that their identifiers have in BiGG, VMH, KEGG or MetaCyc, so a group may be only a fragment of its pathway.

1. Catechol 2 3 dioxygenase, EC 1.13.11.2
   O2 + Catechol → 2-Hydroxymuconate semialdehyde  (cytosol)
   Genes: WP_017728832.1

2. 2 Hydroxymuconate semialdehyde, EC 1.2.1.85
   H2O + NAD+ + 2-Hydroxymuconate semialdehyde → 3 H+ + NADH + 2-Hydroxymuconate  (cytosol)
   Genes: WP_017727570.1

3. 4 oxalocrotonate tautomerase, EC 5.3.2.6
   2-Hydroxymuconate ⇌ 4-oxalocrotonate  (cytosol)
   Genes: WP_017728829.1

4. 4 oxalocrotonate decarboxylase
   H+ + 4-oxalocrotonate → CO2 + 2-Oxopent-4-enoate  (cytosol)
   Genes: WP_017726929.1

5. 2 hydroxymuconic semi aldehyde, EC 3.7.1.9
   H2O + 2-Hydroxymuconate semialdehyde → Formate + 2 H+ + 2-Oxopent-4-enoate  (cytosol)
   Genes: WP_017727758.1

6. Toluene monooxygenase  pWW0, EC 1.14.13.-
   H+ + NADH + O2 + P-methyltoluene → H2O + NAD+ + 4-methylbenzyl alcohol  (cytosol)

7. Benzyl alcohol dehydrogenase, EC 1.1.1.90
   NAD+ + 4-methylbenzyl alcohol → H+ + NADH + P-methylbenzaldehyde  (cytosol)
   Genes: WP_017729097.1

8. Benzaldehyde dehydrogenase, EC 1.2.1.28, 1.2.1.3, 1.2.1.7
   H2O + NAD+ + P-methylbenzaldehyde → 2 H+ + NADH + P-toluate  (cytosol)

9. Benzoate 1 2 dioxygenase, EC 1.14.12.-
   H+ + NADH + O2 + P-toluate → NAD+ + Cis-1,2-Dihydroxy-4-methylcyclohexa-3,5-diene-1-carboxylate  (cytosol)

10. 1 2 dihydrodihydroxybenzoate dehydrogenase, EC 1.3.1.67
   NAD+ + Cis-1,2-Dihydroxy-4-methylcyclohexa-3,5-diene-1-carboxylate → CO2 + NADH + 4-Methylcatechol  (cytosol)

11. Catechol 2 3 dioxygenase, EC 1.13.11.2
   O2 + 4-Methylcatechol → H+ + 2-Hydroxy-5-methyl-cis,cis-muconic semialdehyde  (cytosol)
   Genes: WP_017728832.1

12. 2 Hydroxymuconate semialdehyde, EC 1.2.1.85
   H2O + NAD+ + 2-Hydroxy-5-methyl-cis,cis-muconic semialdehyde → 2 H+ + NADH + 2-Hydroxy-5-methyl-cis,cis-muconate  (cytosol)
   Genes: WP_017727570.1

13. 4 oxalocrotonate tautomerase  pXylene, EC 5.3.2.6
   2-Hydroxy-5-methyl-cis,cis-muconate ⇌ 2-oxo-5-methyl-cis-muconate  (cytosol)
   Genes: WP_017728829.1

14. 4 oxalocrotonate decarboxylase p xylene, EC 4.1.1.77
   H+ + 2-oxo-5-methyl-cis-muconate → CO2 + 2-Hydroxy-cis-hex-2,4-dienoate  (cytosol)
   Genes: WP_017726929.1

15. 2 oxopent 4 enoate hydratase p xylene, EC 4.2.1.132
   H2O + 2-Hydroxy-cis-hex-2,4-dienoate → 4-Hydroxy-2-oxohexanoic acid  (cytosol)
   Genes: WP_017727571.1

16. 4-hydroxy-2-oxopentanoate aldolase(p-xylene), EC 4.1.3.43
   4-Hydroxy-2-oxohexanoic acid → Propanal + Pyruvate  (cytosol)
   Genes: WP_017727573.1

17. 2 hydroxymuconic semi aldehyde  p xylene, EC 3.7.1.9
   H2O + 2-Hydroxy-5-methyl-cis,cis-muconic semialdehyde → Formate + H+ + 2-Hydroxy-cis-hex-2,4-dienoate  (cytosol)
   Genes: WP_017727758.1